Pathway: Nucleotide excision repair - Weissella ceti WS74
KEGG pathway wct03420
Organism: Weissella ceti WS74 (Prokaryotes > Bacteria > Bacilli > Weissella)
Projected from a reference pathway through KEGG orthologs, so not all of it need apply to this organism.
Class: Genetic Information Processing > Replication and repair

[Genes]
WS74_0239: Transcription-repair-coupling factor [K03723; EC 5.6.2.4]
WS74_1102: UvrABC system protein A [K03701]
WS74_0597: UvrABC system protein B [K03702]
WS74_0391: UvrABC system protein C [K03703]
WS74_0793: DNA helicase [K03657; EC 5.6.2.4]
WS74_0601: DNA helicase [K03657; EC 5.6.2.4]
WS74_0066: DNA helicase [K03657; EC 5.6.2.4]
WS74_0500: DNA-directed DNA polymerase [K02335; EC 2.7.7.7]
WS74_0600: DNA ligase [K01972; EC 6.5.1.2]
